Organism: Bacillus fungorum. Proteins placed by automatic annotation (unreviewed entries).

Sub-pathway: acetyl-CoA from acetate
Step 1 of 2: acetate kinase (EC 2.7.2.1). Genes: ackA (CO726_10510, A0A2G6QE53)
  acetate + ATP = acetyl phosphate + ADP [RHEA:11352]

Pathway: acetyl-CoA biosynthesis (metabolic intermediate biosynthesis) in Bacillus fungorum.
